AGORA2 Ralstonia insidiosa FC1138: Vitamin B6 metabolism
Organism: Ralstonia insidiosa FC1138
10 reactions and 7 genes.

1. Erythrose 4-phosphate dehydrogenase, EC 1.2.1.72
   D-Erythrose 4-phosphate + H2O + NAD+ <=> 4-Phospho-D-erythronate + 2 H+ + NADH  (cytosol)
   Genes: ACS15_RS14430
   MetaNetX MNXR1822

2. pyridoxine 5-phosphate synthase, EC 2.6.99.2
   3-Amino-2-oxopropyl phosphate + 1-deoxy-D-xylulose 5-phosphate => 2 H2O + H+ + Pyridoxine 5-phosphate + phosphate  (cytosol)
   Genes: ACS15_RS11030
   MetaNetX MNXR8716

3. Pyridoxine 5-Phosphate Oxidase, EC 1.4.3.5
   O2 + Pyridoxine 5-phosphate => Hydrogen peroxide + Pyridoxal 5-phosphate  (cytosol)
   Genes: ACS15_RS04175
   MetaNetX MNXR4138

4. pyridoxine 5-phosphate oxidase (anaerboic, EC 1.4.3.5
   NAD+ + Pyridoxine 5-phosphate => H+ + NADH + Pyridoxal 5-phosphate  (cytosol)

5. Pyridoxine biosynthesis glutamine amidotransferase, EC 2.4.2.-
   Glyceraldehyde 3-phosphate + L-glutamine + D-ribulose 5-phosphate(2-) => L-glutamate + 3 H2O + H+ + phosphate + Pyridoxal 5-phosphate  (cytosol)
   MetaNetX MNXR79873

6. O-Phospho-4-hydroxy-L-threonine:2-oxoglutarate aminotransferase, EC 2.6.1.52
   L-glutamate + 2-Oxo-3-hydroxy-4-phosphobutanoate <=> 2-Oxoglutarate + O-Phospho-4-hydroxy-L-threonine  (cytosol)
   Genes: ACS15_RS11850
   MetaNetX MNXR32039

7. 4-Hydroxy-L-threonine synthase, EC 4.2.3.1
   H2O + O-Phospho-4-hydroxy-L-threonine => 4-Hydroxy-L-threonine + phosphate  (cytosol)
   Genes: ACS15_RS09635
   MetaNetX MNXR239

8. NAD-dependent threonine 4-phosphate dehydrogenase, EC 1.1.1.262
   NAD+ + O-Phospho-4-hydroxy-L-threonine <=> 2-Amino-3-oxo-4-phosphonooxybutyrate + H+ + NADH  (cytosol)
   Genes: ACS15_RS02520
   MetaNetX MNXR85368

9. Pyridoxamine 5-Phosphate Oxidase, EC 1.4.3.5
   H2O + O2 + Pyridoxamine 5-phosphate => Hydrogen peroxide + Ammonium + Pyridoxal 5-phosphate  (cytosol)
   Genes: ACS15_RS04175
   MetaNetX MNXR84084

10. Pyridoxine:Oxygen Oxidoreductase (Deaminating) irreversible
   O2 + Pyridoxine => Hydrogen peroxide + Pyridoxal  (cytosol)
   Genes: ACS15_RS17350